Organism: Paenibacillus validus. Proteins placed by automatic annotation (unreviewed entries).

Sub-pathway: L-serine from 3-phospho-D-glycerate
Step 1 of 3: phosphoglycerate dehydrogenase (EC 1.1.1.95); 2-oxoglutarate reductase (EC 1.1.1.399). Genes: GNP93_13490 (A0A7X2ZB42)
  (2R)-3-phosphoglycerate + NAD(+) = 3-phosphooxypyruvate + NADH + H(+) [RHEA:12641]
  (R)-2-hydroxyglutarate + NAD(+) = 2-oxoglutarate + NADH + H(+) [RHEA:49612]
Step 2 of 3: phosphoserine transaminase (EC 2.6.1.52). Genes: serC (GNP93_08975, A0A7X3CRK0)
  O-phospho-L-serine + 2-oxoglutarate = 3-phosphooxypyruvate + L-glutamate [RHEA:14329]
  4-(phosphooxy)-L-threonine + 2-oxoglutarate = (R)-3-hydroxy-2-oxo-4-phosphooxybutanoate + L-glutamate [RHEA:16573]

Pathway: L-serine biosynthesis (amino-acid biosynthesis) in Paenibacillus validus.
